Streptomycin biosynthesis - Rickettsia parkeri
KEGG pathway rpp00521
Organism: Rickettsia parkeri (Prokaryotes > Bacteria > Alphaproteobacteria > Rickettsia)
Derived from the reference map by orthology, which does not show that the pathway is active here.
Class: Metabolism > Biosynthesis of other secondary metabolites

## Reactions
dTDP-4-dehydro-beta-L-rhamnose => dTDP-L-rhamnose. dTDP-L-rhamnose + NADP+ <=> dTDP-4-dehydro-beta-L-rhamnose + NADPH + H+ (R02777, EC 1.1.1.133). Catalysed by dTDP-4-dehydrorhamnose reductase: MC1_02580.
1D-myo-Inositol 3-phosphate => myo-Inositol. 1D-myo-Inositol 3-phosphate + H2O <=> myo-Inositol + Orthophosphate (R01187, EC 3.1.3.25). Catalysed by myo-inositol-1(or 4)-monophosphatase: MC1_01815.
